# Lysine biosynthesis - Cytobacillus oceanisediminis
KEGG pathway bon00300
Organism: Cytobacillus oceanisediminis (Prokaryotes > Bacteria > Bacilli > Cytobacillus)
The steps and any description are KEGG's general ones. This genome's genes are matched to them by orthology.
Class: Metabolism > Amino acid metabolism

Lysine biosynthesis, acetyl-DAP pathway, aspartate => lysine (module M00525, complete in this genome):
1. L-Aspartate => 4-Phospho-L-aspartate. ATP + L-Aspartate <=> ADP + 4-Phospho-L-aspartate (R00480, EC 2.7.2.4). Catalysed by aspartate kinase: A361_02195, A361_09990, A361_21955.
2. 4-Phospho-L-aspartate => L-Aspartate 4-semialdehyde. L-Aspartate 4-semialdehyde + Orthophosphate + NADP+ <=> 4-Phospho-L-aspartate + NADPH + H+ (R02291, EC 1.2.1.11). Catalysed by aspartate-semialdehyde dehydrogenase: A361_09985.
3. L-Aspartate 4-semialdehyde => (2S,4S)-4-Hydroxy-2,3,4,5-tetrahydrodipicolinate. L-Aspartate 4-semialdehyde + Pyruvate <=> (2S,4S)-4-Hydroxy-2,3,4,5-tetrahydrodipicolinate + H2O (R10147, EC 4.3.3.7). Catalysed by 4-hydroxy-tetrahydrodipicolinate synthase: A361_09995, A361_24310.
4. (2S,4S)-4-Hydroxy-2,3,4,5-tetrahydrodipicolinate => 2,3,4,5-Tetrahydrodipicolinate. 2,3,4,5-Tetrahydrodipicolinate + NAD+ + H2O <=> (2S,4S)-4-Hydroxy-2,3,4,5-tetrahydrodipicolinate + NADH + H+ (R04198, EC 1.17.1.8). Catalysed by 4-hydroxy-tetrahydrodipicolinate reductase: A361_19345. Alternatively: 2,3,4,5-Tetrahydrodipicolinate + NADP+ + H2O <=> (2S,4S)-4-Hydroxy-2,3,4,5-tetrahydrodipicolinate + NADPH + H+ (R04199, EC 1.17.1.8). Catalysed by 4-hydroxy-tetrahydrodipicolinate reductase: A361_19345.
5. 2,3,4,5-Tetrahydrodipicolinate => N-Acetyl-L-2-amino-6-oxopimelate. 2,3,4,5-Tetrahydrodipicolinate + Acetyl-CoA + H2O <=> N-Acetyl-L-2-amino-6-oxopimelate + CoA (R04364, EC 2.3.1.89). Catalysed by tetrahydrodipicolinate N-acetyltransferase: A361_08735.
6. N-Acetyl-L-2-amino-6-oxopimelate => N6-Acetyl-LL-2,6-diaminoheptanedioate. N6-Acetyl-LL-2,6-diaminoheptanedioate + 2-Oxoglutarate <=> N-Acetyl-L-2-amino-6-oxopimelate + L-Glutamate (R04467, EC 2.6.1.-). Catalysed by aminotransferase: A361_08620.
7. N6-Acetyl-LL-2,6-diaminoheptanedioate <=> LL-2,6-Diaminoheptanedioate. N6-Acetyl-LL-2,6-diaminoheptanedioate + H2O <=> Acetate + LL-2,6-Diaminoheptanedioate (R02733, EC 3.5.1.47). Catalysed by N-acetyldiaminopimelate deacetylase: A361_08740.
8. LL-2,6-Diaminoheptanedioate <=> meso-2,6-Diaminoheptanedioate (R02735, EC 5.1.1.7). Catalysed by diaminopimelate epimerase: A361_18420.
9. meso-2,6-Diaminoheptanedioate => L-Lysine. meso-2,6-Diaminoheptanedioate <=> L-Lysine + CO2 (R00451, EC 4.1.1.20). Catalysed by diaminopimelate decarboxylase: A361_19790.

Lysine biosynthesis, succinyl-DAP pathway, aspartate => lysine (module M00016, partly present):
1. L-Aspartate => 4-Phospho-L-aspartate. Reaction R00480 (A361_02195, A361_09990, A361_21955), as in step 1 of module M00525.
2. 4-Phospho-L-aspartate => L-Aspartate 4-semialdehyde. Reaction R02291 (A361_09985), as in step 2 of module M00525.
3. L-Aspartate 4-semialdehyde => (2S,4S)-4-Hydroxy-2,3,4,5-tetrahydrodipicolinate. Reaction R10147 (A361_09995, A361_24310), as in step 3 of module M00525.
4. (2S,4S)-4-Hydroxy-2,3,4,5-tetrahydrodipicolinate => 2,3,4,5-Tetrahydrodipicolinate. Reaction R04198 (A361_19345), as in step 4 of module M00525. Alternatively: Reaction R04199 (A361_19345), as in step 4 of module M00525.
5. 2,3,4,5-Tetrahydrodipicolinate => N-Succinyl-2-L-amino-6-oxoheptanedioate. Reaction R04365. No gene is listed for this step.
6. N-Succinyl-2-L-amino-6-oxoheptanedioate <=> N-Succinyl-LL-2,6-diaminoheptanedioate. N-Succinyl-LL-2,6-diaminoheptanedioate + 2-Oxoglutarate <=> N-Succinyl-2-L-amino-6-oxoheptanedioate + L-Glutamate (R04475, EC 2.6.1.17). Catalysed by acetylornithine/N-succinyldiaminopimelate aminotransferase: A361_07410.
7. N-Succinyl-LL-2,6-diaminoheptanedioate => LL-2,6-Diaminoheptanedioate. N-Succinyl-LL-2,6-diaminoheptanedioate + H2O <=> Succinate + LL-2,6-Diaminoheptanedioate (R02734, EC 3.5.1.18). Catalysed by succinyl-diaminopimelate desuccinylase: A361_06045, A361_12440, A361_22620.
8. LL-2,6-Diaminoheptanedioate <=> meso-2,6-Diaminoheptanedioate. Reaction R02735 (A361_18420), as in step 8 of module M00525.
9. meso-2,6-Diaminoheptanedioate => L-Lysine. Reaction R00451 (A361_19790), as in step 9 of module M00525.

Further reactions:
2-Oxoadipate <=> L-2-Aminoadipate. L-2-Aminoadipate + 2-Oxoglutarate <=> 2-Oxoadipate + L-Glutamate (R01939, EC 2.6.1.39). Catalysed by 2-aminoadipate transaminase: A361_03675, A361_11130.
2,3,4,5-Tetrahydrodipicolinate <=> LL-2,6-Diaminoheptanedioate. LL-2,6-Diaminoheptanedioate + 2-Oxoglutarate <=> 2,3,4,5-Tetrahydrodipicolinate + L-Glutamate + H2O (R07613, EC 2.6.1.83). Catalysed by LL-diaminopimelate aminotransferase: A361_14600, A361_18895.
meso-2,6-Diaminoheptanedioate => UDP-N-acetylmuramoyl-L-alanyl-gamma-D-glutamyl-meso-2,6-diaminopimelate. ATP + UDP-N-acetylmuramoyl-L-alanyl-D-glutamate + meso-2,6-Diaminoheptanedioate <=> ADP + Orthophosphate + UDP-N-acetylmuramoyl-L-alanyl-gamma-D-glutamyl-meso-2,6-diaminopimelate (R02788, EC 6.3.2.13). Catalysed by UDP-N-acetylmuramoyl-L-alanyl-D-glutamate--2,6-diaminopimelate ligase: A361_08110, A361_09180, A361_28040.
UDP-N-acetylmuramoyl-L-alanyl-gamma-D-glutamyl-meso-2,6-diaminopimelate => UDP-N-acetylmuramoyl-L-alanyl-D-glutamyl-6-carboxy-L-lysyl-D-alanyl-D-alanine. ATP + UDP-N-acetylmuramoyl-L-alanyl-gamma-D-glutamyl-meso-2,6-diaminopimelate + D-Alanyl-D-alanine <=> ADP + Orthophosphate + UDP-N-acetylmuramoyl-L-alanyl-D-glutamyl-6-carboxy-L-lysyl-D-alanyl-D-alanine (R04617, EC 6.3.2.10). Catalysed by UDP-N-acetylmuramoyl-tripeptide--D-alanyl-D-alanine ligase: A361_01390.
L-Homoserine <=> L-Aspartate 4-semialdehyde. L-Homoserine + NAD+ <=> L-Aspartate 4-semialdehyde + NADH + H+ (R01773, EC 1.1.1.3). Catalysed by homoserine dehydrogenase: A361_06425, A361_15525, A361_23755.
L-Homoserine <=> L-Aspartate 4-semialdehyde. L-Homoserine + NADP+ <=> L-Aspartate 4-semialdehyde + NADPH + H+ (R01775, EC 1.1.1.3). Catalysed by homoserine dehydrogenase: A361_06425, A361_15525, A361_23755.

Compounds on the reference map, across all species:
Acetyl-CoA; 2-Oxoglutarate; L-Lysine; L-Aspartate; L-Homoserine; 2-Oxoadipate; L-Aspartate 4-semialdehyde; N6-(L-1,3-Dicarboxypropyl)-L-lysine; LL-2,6-Diaminoheptanedioate; meso-2,6-Diaminoheptanedioate; L-2-Aminoadipate; (R)-2-Hydroxybutane-1,2,4-tricarboxylate; 4-Phospho-L-aspartate; L-2-Amino-6-oxoheptanedioate; 2,3,4,5-Tetrahydrodipicolinate; (Z)-But-1-ene-1,2,4-tricarboxylate; L-2-Aminoadipate 6-semialdehyde; N6-Acetyl-LL-2,6-diaminoheptanedioate; N-Succinyl-LL-2,6-diaminoheptanedioate; N-Succinyl-2-L-amino-6-oxoheptanedioate; UDP-N-acetylmuramoyl-L-alanyl-gamma-D-glutamyl-meso-2,6-diaminopimelate; UDP-N-acetylmuramoyl-L-alanyl-D-glutamyl-6-carboxy-L-lysyl-D-alanyl-D-alanine; alpha-Aminoadipoyl-S-acyl enzyme; N-Acetyl-L-2-amino-6-oxopimelate; L-2-Aminoadipate adenylate; Homoisocitrate; L-Pyrrolysine; LysW-gamma-L-alpha-aminoadipate; LysW-gamma-L-alpha-aminoadipyl 6-phosphate; LysW-gamma-L-alpha-aminoadipate 6-semialdehyde; LysW-gamma-L-lysine; (2S,4S)-4-Hydroxy-2,3,4,5-tetrahydrodipicolinate; (2R,3R)-3-Methylornithine; (2R,3R)-3-Methylornithinyl-N6-lysine; (2R,3R)-3-Methylglutamyl-5-semialdehyde-N6-lysine

Modules complete in this genome:
Lysine biosynthesis, DAP aminotransferase pathway, aspartate => lysine (M00527)
Lysine biosynthesis, acetyl-DAP pathway, aspartate => lysine (M00525)

Related pathways:
Glycolysis / Gluconeogenesis; Citrate cycle (TCA cycle); Alanine, aspartate and glutamate metabolism; Glycine, serine and threonine metabolism; Lysine degradation; Peptidoglycan biosynthesis; Pyruvate metabolism
